Pathway: Folate biosynthesis - Microbulbifer agarilyticus
KEGG pathway maga00790
Organism: Microbulbifer agarilyticus (Prokaryotes > Bacteria > other Gammaproteobacteria > Microbulbifer)
Projected from a reference pathway through KEGG orthologs, so not all of it need apply to this organism.
Only part of this genome's gene assignments is listed here.
Class: Metabolism > Metabolism of cofactors and vitamins

[Tetrahydrofolate biosynthesis, GTP => THF (module M00126, complete in this genome)]
Step 1: GTP => Formamidopyrimidine nucleoside triphosphate. GTP + H2O <=> Formamidopyrimidine nucleoside triphosphate (R00428, EC 3.5.4.16). Catalysed by GTP cyclohydrolase IA: Mag101_11680.
Step 2: Formamidopyrimidine nucleoside triphosphate => 2,5-Diaminopyrimidine nucleoside triphosphate. Formamidopyrimidine nucleoside triphosphate + H2O <=> 2,5-Diaminopyrimidine nucleoside triphosphate + Formate (R05046, EC 3.5.4.16). Catalysed by GTP cyclohydrolase IA: Mag101_11680.
Step 3: 2,5-Diaminopyrimidine nucleoside triphosphate <=> 2,5-Diamino-6-(5'-triphosphoryl-3',4'-trihydroxy-2'-oxopentyl)-amino-4-oxopyrimidine (R05048, EC 3.5.4.16). Catalysed by GTP cyclohydrolase IA: Mag101_11680.
Step 4: 2,5-Diamino-6-(5'-triphosphoryl-3',4'-trihydroxy-2'-oxopentyl)-amino-4-oxopyrimidine => 7,8-Dihydroneopterin 3'-triphosphate. 7,8-Dihydroneopterin 3'-triphosphate + H2O <=> 2,5-Diamino-6-(5'-triphosphoryl-3',4'-trihydroxy-2'-oxopentyl)-amino-4-oxopyrimidine (R04639, EC 3.5.4.16). Catalysed by GTP cyclohydrolase IA: Mag101_11680.
Step 5: 7,8-Dihydroneopterin 3'-triphosphate => Dihydroneopterin phosphate. Reaction R04638.
Step 6: Dihydroneopterin phosphate => 7,8-Dihydroneopterin. Reaction R04621.
- Alternative to steps 5-6: 7,8-Dihydroneopterin 3'-triphosphate => 7,8-Dihydroneopterin. 7,8-Dihydroneopterin 3'-triphosphate + 3 H2O <=> 7,8-Dihydroneopterin + 3 Orthophosphate (R04620, EC 3.1.3.1). Catalysed by alkaline phosphatase: Mag101_17010; alkaline phosphatase D: Mag101_05855.
Step 7: 7,8-Dihydroneopterin => 6-(Hydroxymethyl)-7,8-dihydropterin. 7,8-Dihydroneopterin <=> Glycolaldehyde + 6-(Hydroxymethyl)-7,8-dihydropterin (R03504, EC 4.1.2.25). Catalysed by 7,8-dihydroneopterin aldolase/epimerase/oxygenase: Mag101_01995.
Step 8: 6-(Hydroxymethyl)-7,8-dihydropterin => 6-Hydroxymethyl-7,8-dihydropterin diphosphate. ATP + 6-(Hydroxymethyl)-7,8-dihydropterin <=> AMP + 6-Hydroxymethyl-7,8-dihydropterin diphosphate (R03503, EC 2.7.6.3). Catalysed by 2-amino-4-hydroxy-6-hydroxymethyldihydropteridine diphosphokinase: Mag101_02000, Mag101_13655.
Step 9: From the product of step 7: 6-(Hydroxymethyl)-7,8-dihydropterin => Dihydropteroate. 6-(Hydroxymethyl)-7,8-dihydropterin + 4-Aminobenzoate <=> Dihydropteroate + H2O (R03066, EC 2.5.1.15). Catalysed by dihydropteroate synthase: Mag101_03840.
Step 10: From the product of step 8: 6-Hydroxymethyl-7,8-dihydropterin diphosphate => Dihydropteroate. 6-Hydroxymethyl-7,8-dihydropterin diphosphate + 4-Aminobenzoate <=> Diphosphate + Dihydropteroate (R03067, EC 2.5.1.15). Catalysed by dihydropteroate synthase: Mag101_03840.
Step 11: Dihydropteroate => Dihydrofolate. ATP + Dihydropteroate + L-Glutamate <=> ADP + Orthophosphate + Dihydrofolate (R02237, EC 6.3.2.12, 6.3.2.17). Catalysed by dihydrofolate synthase / folylpolyglutamate synthase: Mag101_11600.
Step 12: Dihydrofolate <=> Tetrahydrofolate. Tetrahydrofolate + NAD+ <=> Dihydrofolate + NADH + H+ (R00936, EC 1.5.1.3). Catalysed by dihydrofolate reductase: Mag101_02470. Alternatively: Tetrahydrofolate + NADP+ <=> Dihydrofolate + NADPH + H+ (R00939, EC 1.5.1.3). Catalysed by dihydrofolate reductase: Mag101_02470.

[PreQ1 biosynthesis, GTP => 7-Aminomethyl-7-deazaguanine (module M00988, complete in this genome)]
Step 1: GTP => Formamidopyrimidine nucleoside triphosphate. Reaction R00428 (Mag101_11680), as in step 1 of module M00126.
Step 2: Formamidopyrimidine nucleoside triphosphate => 2,5-Diaminopyrimidine nucleoside triphosphate. Reaction R05046 (Mag101_11680), as in step 2 of module M00126.
Step 3: 2,5-Diaminopyrimidine nucleoside triphosphate => 2,5-Diamino-6-(5'-triphosphoryl-3',4'-trihydroxy-2'-oxopentyl)-amino-4-oxopyrimidine. Reaction R05048 (Mag101_11680), as in step 3 of module M00126.
Step 4: 2,5-Diamino-6-(5'-triphosphoryl-3',4'-trihydroxy-2'-oxopentyl)-amino-4-oxopyrimidine => 7,8-Dihydroneopterin 3'-triphosphate. Reaction R04639 (Mag101_11680), as in step 4 of module M00126.
Step 5: 7,8-Dihydroneopterin 3'-triphosphate => 6-Carboxy-5,6,7,8-tetrahydropterin. 7,8-Dihydroneopterin 3'-triphosphate + H2O <=> 6-Carboxy-5,6,7,8-tetrahydropterin + Acetaldehyde + Triphosphate (R09959, EC 4.1.2.50). Catalysed by 6-pyruvoyltetrahydropterin/6-carboxytetrahydropterin synthase: Mag101_00360.
Step 6: 6-Carboxy-5,6,7,8-tetrahydropterin => 7-Carboxy-7-carbaguanine. 6-Carboxy-5,6,7,8-tetrahydropterin <=> 7-Carboxy-7-carbaguanine + Ammonia (R10002, EC 4.3.99.3). Catalysed by 7-carboxy-7-deazaguanine synthase: Mag101_13850.
Step 7: 7-Carboxy-7-carbaguanine => 7-Cyano-7-carbaguanine. 2 ATP + Ammonia + 7-Carboxy-7-carbaguanine <=> 2 AMP + 2 Diphosphate + 7-Cyano-7-carbaguanine (R09978, EC 6.3.4.20). Catalysed by 7-cyano-7-deazaguanine synthase: Mag101_13845.
Step 8: 7-Cyano-7-carbaguanine => 7-Aminomethyl-7-carbaguanine. 7-Aminomethyl-7-carbaguanine + 2 NADP+ <=> 7-Cyano-7-carbaguanine + 2 NADPH + 2 H+ (R07605, EC 1.7.1.13). Catalysed by 7-cyano-7-deazaguanine reductase: Mag101_06465.

[Molybdenum cofactor biosynthesis, GTP => molybdenum cofactor (module M00880, complete in this genome)]
Step 1: GTP => (8S)-3',8-Cyclo-7,8-dihydroguanosine 5'-triphosphate. GTP + S-Adenosyl-L-methionine + Reduced acceptor <=> (8S)-3',8-Cyclo-7,8-dihydroguanosine 5'-triphosphate + 5'-Deoxyadenosine + L-Methionine + Acceptor (R09394, EC 4.1.99.22). Catalysed by GTP 3',8-cyclase: moaA (Mag101_03900).
Step 2: (8S)-3',8-Cyclo-7,8-dihydroguanosine 5'-triphosphate => Precursor Z. (8S)-3',8-Cyclo-7,8-dihydroguanosine 5'-triphosphate + H2O <=> Precursor Z + Diphosphate (R11372, EC 4.6.1.17). Catalysed by cyclic pyranopterin monophosphate synthase: Mag101_03910.
Step 3: Precursor Z => Molybdopterin. Precursor Z + 2 Thiocarboxy-[sulfur-carrier protein] <=> Molybdopterin + 2 Sulfur-carrier protein (R09395, EC 2.8.1.12). Catalysed by molybdopterin synthase catalytic subunit: Mag101_03920.
Step 4: Molybdopterin => Adenylated molybdopterin. ATP + Molybdopterin <=> Diphosphate + Adenylated molybdopterin (R09726, EC 2.7.7.75). Catalysed by molybdopterin adenylyltransferase: Mag101_03905.
Step 5: Adenylated molybdopterin => Molybdoenzyme molybdenum cofactor. Adenylated molybdopterin + Molybdate <=> Molybdoenzyme molybdenum cofactor + AMP + H2O (R09735, EC 2.10.1.1). Catalysed by molybdopterin molybdotransferase: Mag101_03750.

[Further reactions]
- GTP => 2,5-Diamino-6-(5-phospho-D-ribosylamino)pyrimidin-4(3H)-one. GTP + 4 H2O <=> Formate + 2,5-Diamino-6-(5-phospho-D-ribosylamino)pyrimidin-4(3H)-one + 2 Orthophosphate (R00425, EC 3.5.4.25). Catalysed by GTP cyclohydrolase II: Mag101_03070; 3,4-dihydroxy 2-butanone 4-phosphate synthase / GTP cyclohydrolase II: Mag101_03040.
- 7,8-Dihydroneopterin 3'-triphosphate => 6-Pyruvoyltetrahydropterin. 7,8-Dihydroneopterin 3'-triphosphate <=> 6-Pyruvoyltetrahydropterin + Triphosphate (R04286, EC 4.2.3.12). Catalysed by 6-pyruvoyltetrahydropterin/6-carboxytetrahydropterin synthase: Mag101_00360.
- 7,8-Dihydroneopterin => 7,8-Dihydroxanthopterin. 7,8-Dihydroneopterin + Oxygen <=> 7,8-Dihydroxanthopterin + Formate + Glycolaldehyde (R11037, EC 1.13.11.81). Catalysed by 7,8-dihydroneopterin aldolase/epimerase/oxygenase: Mag101_01995.
- 7,8-Dihydroneopterin <=> 7,8-Dihydromonapterin (R11073, EC 5.1.99.8). Catalysed by 7,8-dihydroneopterin aldolase/epimerase/oxygenase: Mag101_01995.
- Dihydrofolate <=> Folate. Dihydrofolate + NAD+ <=> Folate + NADH + H+ (R02235, EC 1.5.1.3). Catalysed by dihydrofolate reductase: Mag101_02470.
- Folate => Tetrahydrofolate. Tetrahydrofolate + 2 NAD+ <=> Folate + 2 NADH + 2 H+ (R00937, EC 1.5.1.3). Catalysed by dihydrofolate reductase: Mag101_02470.
- Tetrahydrofolate <=> THF-L-glutamate. ATP + Tetrahydrofolate + L-Glutamate <=> ADP + Orthophosphate + THF-L-glutamate (R00942, EC 6.3.2.17). Catalysed by dihydrofolate synthase / folylpolyglutamate synthase: Mag101_11600.
- Folate => Tetrahydrofolate. Tetrahydrofolate + 2 NADP+ <=> Folate + 2 NADPH + 2 H+ (R00940, EC 1.5.1.3). Catalysed by dihydrofolate reductase: Mag101_02470.
- Dihydrofolate <=> Folate. Dihydrofolate + NADP+ <=> Folate + NADPH + H+ (R02236, EC 1.5.1.3). Catalysed by dihydrofolate reductase: Mag101_02470.
- Tetrahydrobiopterin => 4a-Hydroxytetrahydrobiopterin. L-Phenylalanine + Tetrahydrobiopterin + Oxygen <=> L-Tyrosine + 4a-Hydroxytetrahydrobiopterin (R07211, EC 1.14.16.1). Catalysed by phenylalanine-4-hydroxylase: Mag101_09175.
- 4a-Hydroxytetrahydrobiopterin => Dihydrobiopterin. 4a-Hydroxytetrahydrobiopterin <=> Dihydrobiopterin + H2O (R04734, EC 4.2.1.96). Catalysed by 4a-hydroxytetrahydrobiopterin dehydratase: Mag101_05235.
- 7,8-Dihydrobiopterin => Tetrahydrobiopterin. Tetrahydrobiopterin + NADP+ <=> 7,8-Dihydrobiopterin + NADPH + H+ (R11765, EC 1.5.1.3, 1.5.1.33). Catalysed by dihydrofolate reductase: Mag101_02470; pteridine reductase: Mag101_02035.
- Molybdoenzyme molybdenum cofactor => Guanylyl molybdenum cofactor. Molybdoenzyme molybdenum cofactor + GTP <=> Guanylyl molybdenum cofactor + Diphosphate (R11581, EC 2.7.7.77). Catalysed by molybdenum cofactor guanylyltransferase: Mag101_03795.
- Molybdoenzyme molybdenum cofactor => Cytidylyl molybdenum cofactor. Molybdoenzyme molybdenum cofactor + CTP <=> Cytidylyl molybdenum cofactor + Diphosphate (R11582, EC 2.7.7.76). Catalysed by molybdenum cofactor cytidylyltransferase: Mag101_05830, Mag101_12235.
- Chorismate => 4-Amino-4-deoxychorismate. Chorismate + L-Glutamine <=> 4-Amino-4-deoxychorismate + L-Glutamate (R01716, EC 2.6.1.85). Catalysed by para-aminobenzoate synthetase component I: Mag101_08750.
- 4-Amino-4-deoxychorismate => 4-Aminobenzoate. 4-Amino-4-deoxychorismate <=> 4-Aminobenzoate + Pyruvate (R05553, EC 4.1.3.38). Catalysed by 4-amino-4-deoxychorismate lyase: Mag101_08860.
- Biopterin => Tetrahydrobiopterin. Tetrahydrobiopterin + 2 NADP+ <=> Biopterin + 2 NADPH + 2 H+ (R01812, EC 1.5.1.33). Catalysed by pteridine reductase: Mag101_02035.
- Biopterin => 7,8-Dihydrobiopterin. 7,8-Dihydrobiopterin + NADP+ <=> Biopterin + NADPH + H+ (R12644, EC 1.5.1.33). Catalysed by pteridine reductase: Mag101_02035.
- THF-polyglutamate <=> THF-polyglutamate. ATP + THF-polyglutamate(n) + L-Glutamate <=> ADP + Orthophosphate + THF-polyglutamate(n+1) (R04241, EC 6.3.2.17). Catalysed by dihydrofolate synthase / folylpolyglutamate synthase: Mag101_11600.

[Modules complete in this genome]
- Tetrahydrofolate biosynthesis, GTP => THF (M00126)
- Molybdenum cofactor biosynthesis, GTP => molybdenum cofactor (M00880)
- PreQ1 biosynthesis, GTP => 7-Aminomethyl-7-deazaguanine (M00988)
